Phenylalanine, tyrosine and tryptophan biosynthesis - Leptospira tipperaryensis
KEGG pathway laj00400
Organism: Leptospira tipperaryensis (Prokaryotes > Bacteria > Spirochaetota > Leptospira)
The steps and any description are KEGG's general ones. This genome's genes are matched to them by orthology.
Class: Metabolism > Amino acid metabolism

Tryptophan biosynthesis, chorismate => tryptophan (module M00023, complete in this genome)
Step 1: Chorismate => Anthranilate. Chorismate + Ammonia <=> Anthranilate + Pyruvate + H2O (R00985, EC 4.1.3.27). Catalysed by anthranilate synthase component I: A0128_15065, A0128_17430; anthranilate synthase component II: A0128_15060, A0128_17425. Alternatively: Chorismate + L-Glutamine <=> Anthranilate + Pyruvate + L-Glutamate (R00986, EC 4.1.3.27). Catalysed by anthranilate synthase component I: A0128_15065, A0128_17430; anthranilate synthase component II: A0128_15060, A0128_17425.
Step 2: Anthranilate <=> N-(5-Phospho-D-ribosyl)anthranilate. N-(5-Phospho-D-ribosyl)anthranilate + Diphosphate <=> Anthranilate + 5-Phospho-alpha-D-ribose 1-diphosphate (R01073, EC 2.4.2.18). Catalysed by anthranilate phosphoribosyltransferase: A0128_06625.
Step 3: N-(5-Phospho-D-ribosyl)anthranilate <=> 1-(2-Carboxyphenylamino)-1-deoxy-D-ribulose 5-phosphate (R03509, EC 5.3.1.24). Catalysed by phosphoribosylanthranilate isomerase: A0128_09260.
Step 4: 1-(2-Carboxyphenylamino)-1-deoxy-D-ribulose 5-phosphate <=> Indoleglycerol phosphate. 1-(2-Carboxyphenylamino)-1-deoxy-D-ribulose 5-phosphate <=> Indoleglycerol phosphate + CO2 + H2O (R03508, EC 4.1.1.48). Catalysed by indole-3-glycerol phosphate synthase: A0128_05235.
Step 5: Indoleglycerol phosphate <=> L-Tryptophan. L-Serine + Indoleglycerol phosphate <=> L-Tryptophan + D-Glyceraldehyde 3-phosphate + H2O (R02722, EC 4.2.1.20). Catalysed by tryptophan synthase alpha chain: A0128_06415; tryptophan synthase beta chain: A0128_06410.

Shikimate pathway, phosphoenolpyruvate + erythrose-4P => chorismate (module M00022, partly present)
Step 1: Phosphoenolpyruvate + D-Erythrose 4-phosphate => 2-Dehydro-3-deoxy-D-arabino-heptonate 7-phosphate. Phosphoenolpyruvate + D-Erythrose 4-phosphate + H2O <=> 2-Dehydro-3-deoxy-D-arabino-heptonate 7-phosphate + Orthophosphate (R01826, EC 2.5.1.54). Catalysed by 3-deoxy-7-phosphoheptulonate synthase: A0128_01815.
Step 2: 2-Dehydro-3-deoxy-D-arabino-heptonate 7-phosphate => 3-Dehydroquinate. 2-Dehydro-3-deoxy-D-arabino-heptonate 7-phosphate <=> 3-Dehydroquinate + Orthophosphate (R03083, EC 4.2.3.4). Catalysed by 3-dehydroquinate synthase: A0128_05695.
Step 3: 3-Dehydroquinate <=> 3-Dehydroshikimate. 3-Dehydroquinate <=> 3-Dehydroshikimate + H2O (R03084, EC 4.2.1.10). Catalysed by 3-dehydroquinate dehydratase I: A0128_00185.
Step 4: 3-Dehydroshikimate <=> Shikimate. Reaction R02413. No gene is listed for this step.
Step 5: Shikimate => Shikimate 3-phosphate. ATP + Shikimate <=> ADP + Shikimate 3-phosphate (R02412, EC 2.7.1.71). Catalysed by shikimate kinase: A0128_20790.
Step 6: Shikimate 3-phosphate <=> 5-O-(1-Carboxyvinyl)-3-phosphoshikimate. Phosphoenolpyruvate + Shikimate 3-phosphate <=> Orthophosphate + 5-O-(1-Carboxyvinyl)-3-phosphoshikimate (R03460, EC 2.5.1.19). Catalysed by 3-phosphoshikimate 1-carboxyvinyltransferase: A0128_05590.
Step 7: 5-O-(1-Carboxyvinyl)-3-phosphoshikimate => Chorismate. 5-O-(1-Carboxyvinyl)-3-phosphoshikimate <=> Chorismate + Orthophosphate (R01714, EC 4.2.3.5). Catalysed by chorismate synthase: A0128_00725.

Tyrosine biosynthesis, chorismate => HPP => tyrosine (module M00025, partly present)
Step 1: Chorismate <=> Prephenate (R01715, EC 5.4.99.5). Catalysed by chorismate mutase / prephenate dehydratase: A0128_05580.
Step 2: Prephenate <=> 3-(4-Hydroxyphenyl)pyruvate. Prephenate + NAD+ <=> 3-(4-Hydroxyphenyl)pyruvate + CO2 + NADH + H+ (R01728, EC 1.3.1.12). Catalysed by prephenate dehydrogenase: A0128_05585.
Step 3: 3-(4-Hydroxyphenyl)pyruvate <=> L-Tyrosine. L-Tyrosine + 2-Oxoglutarate <=> 3-(4-Hydroxyphenyl)pyruvate + L-Glutamate (R00734, EC 2.6.1.1, 2.6.1.9). Catalysed by aspartate aminotransferase: A0128_09175; histidinol-phosphate aminotransferase: A0128_13110.

Further reactions
- Prephenate => Phenylpyruvate. Prephenate <=> Phenylpyruvate + H2O + CO2 (R01373, EC 4.2.1.51). Catalysed by chorismate mutase / prephenate dehydratase: A0128_05580.
- Phenylpyruvate <=> L-Phenylalanine. L-Phenylalanine + 2-Oxoglutarate <=> Phenylpyruvate + L-Glutamate (R00694, EC 2.6.1.1, 2.6.1.9). Catalysed by aspartate aminotransferase: A0128_09175; histidinol-phosphate aminotransferase: A0128_13110.
- L-Arogenate => L-Phenylalanine. L-Arogenate <=> L-Phenylalanine + H2O + CO2 (R00691, EC 4.2.1.51). Catalysed by chorismate mutase / prephenate dehydratase: A0128_05580.
- Indoleglycerol phosphate <=> Indole. Indoleglycerol phosphate <=> Indole + D-Glyceraldehyde 3-phosphate (R02340, EC 4.2.1.20). Catalysed by tryptophan synthase alpha chain: A0128_06415; tryptophan synthase beta chain: A0128_06410.
- Indole => L-Tryptophan. L-Serine + Indole <=> L-Tryptophan + H2O (R00674, EC 4.2.1.20). Catalysed by tryptophan synthase alpha chain: A0128_06415; tryptophan synthase beta chain: A0128_06410.

Modules complete in this genome
- Tryptophan biosynthesis, chorismate => tryptophan (M00023)
